A KEGG organism pathway
Organism: Aquimarina muelleri (Prokaryotes > Bacteria > Bacteroidota > Aquimarina)
The steps and any description are KEGG's general ones. This genome's genes are matched to them by orthology.
Only part of this genome's gene assignments is listed here.

## Reaction sequence 1 (genes listed for only part of it)
1) Oxaloacetate => Phosphoenolpyruvate. ATP + Oxaloacetate <=> ADP + Phosphoenolpyruvate + CO2 (R00341, EC 4.1.1.49). Catalysed by phosphoenolpyruvate carboxykinase (ATP): pckA (ACSTS3_19955).
2) Phosphoenolpyruvate <=> 2-Phospho-D-glycerate. Reaction R00658.
3) 2-Phospho-D-glycerate <=> 3-Phospho-D-glycerate (R01518, EC 5.4.2.12). Catalysed by 2,3-bisphosphoglycerate-independent phosphoglycerate mutase: gpmI (ACSTS3_12625).
4) 3-Phospho-D-glycerate <=> 3-Phospho-D-glyceroyl phosphate. Reaction R01512.
5) 3-Phospho-D-glyceroyl phosphate <=> D-Glyceraldehyde 3-phosphate. Reaction R01061 or R01063.
6) D-Glyceraldehyde 3-phosphate <=> Glycerone phosphate (R01015, EC 5.3.1.1). Catalysed by triosephosphate isomerase (TIM): tpiA (ACSTS3_01055).
7) Glycerone phosphate + D-Glyceraldehyde 3-phosphate <=> D-Fructose 1,6-bisphosphate. Reaction R01068.
8) D-Fructose 1,6-bisphosphate => D-Fructose 6-phosphate. D-Fructose 1,6-bisphosphate + H2O <=> D-Fructose 6-phosphate + Orthophosphate (R00762, EC 3.1.3.11). Catalysed by fructose-1,6-bisphosphatase I: fbp (ACSTS3_16135).

## Further reactions
- alpha-D-Glucose 6-phosphate <=> D-Fructose 6-phosphate (R13199, EC 5.3.1.9). Catalysed by glucose-6-phosphate isomerase: pgi (ACSTS3_18805).
- D-Fructose 6-phosphate => D-Fructose 1,6-bisphosphate. ATP + D-Fructose 6-phosphate <=> ADP + D-Fructose 1,6-bisphosphate (R00756, EC 2.7.1.11). Catalysed by 6-phosphofructokinase 1: pfkA (ACSTS3_03845), pfkA (ACSTS3_07800).
- Phosphoenolpyruvate => Pyruvate. ATP + Pyruvate <=> ADP + Phosphoenolpyruvate (R00200, EC 2.7.1.40). Catalysed by pyruvate kinase: pyk (ACSTS3_18165).
- Pyruvate + Thiamin diphosphate => 2-(alpha-Hydroxyethyl)thiamine diphosphate. Pyruvate + Thiamin diphosphate <=> 2-(alpha-Hydroxyethyl)thiamine diphosphate + CO2 (R00014, EC 1.2.4.1). Catalysed by pyruvate dehydrogenase E1 component subunit alpha: pdhA (ACSTS3_00415).
- 2-(alpha-Hydroxyethyl)thiamine diphosphate + Enzyme N6-(lipoyl)lysine <=> [Dihydrolipoyllysine-residue acetyltransferase] S-acetyldihydrolipoyllysine + Thiamin diphosphate (R03270, EC 1.2.4.1). Catalysed by pyruvate dehydrogenase E1 component subunit alpha: pdhA.
- Enzyme N6-(dihydrolipoyl)lysine <=> Enzyme N6-(lipoyl)lysine. Enzyme N6-(dihydrolipoyl)lysine + NAD+ <=> Enzyme N6-(lipoyl)lysine + NADH + H+ (R07618, EC 1.8.1.4). Catalysed by dihydrolipoyl dehydrogenase: lpdA (ACSTS3_03370), lpdA (ACSTS3_05915).
- alpha-D-Glucose 6-phosphate <=> beta-D-Glucose 6-phosphate (R02739, EC 5.3.1.9). Catalysed by glucose-6-phosphate isomerase: pgi.
- alpha-D-Glucose 6-phosphate <=> beta-D-Fructose 6-phosphate (R02740, EC 5.3.1.9). Catalysed by glucose-6-phosphate isomerase: pgi.
- Acetate => Acetyl-CoA. ATP + Acetate + CoA <=> AMP + Diphosphate + Acetyl-CoA (R00235, EC 6.2.1.1). Catalysed by acetyl-CoA synthetase: acs (ACSTS3_04355).

The pathway described above: Glycolysis / Gluconeogenesis - Aquimarina muelleri
KEGG pathway amue00010
Class: Metabolism > Carbohydrate metabolism

Glycolysis is the process of converting glucose into pyruvate and generating small amounts of ATP (energy) and NADH (reducing power). It is a central pathway that produces important precursor metabolites: six-carbon compounds of glucose-6P and fructose-6P and three-carbon compounds of glycerone-P, glyceraldehyde-3P, glycerate-3P, phosphoenolpyruvate, and pyruvate. Acetyl-CoA, another important precursor metabolite, is produced by oxidative decarboxylation of pyruvate. When the enzyme genes of this pathway are examined in completely sequenced genomes, the reaction steps of three-carbon compounds from glycerone-P to pyruvate form a conserved core module, which is found in almost all organisms and which sometimes contains operon structures in bacterial genomes. Gluconeogenesis is a synthesis pathway of glucose from noncarbohydrate precursors. It is essentially a reversal of glycolysis with minor variations of alternative paths.

## Modules complete in this genome
- Gluconeogenesis, oxaloacetate => fructose-6P (M00003)
